Organism: Halodesulfurarchaeum formicicum HTSR1, genome GCF_001767315.1 (Euryarchaeota); 4 of 11 orthologous groups of one pathway present.

- ThiI, Adenylyl- and sulfurtransferase ThiI (COG0301; EC 2.8.1.4): HTSR_RS02980 (WP_070364546.1, 398 aa)
  [ThiI sulfur-carrier protein]-S-sulfanyl-L-cysteine + a uridine in tRNA + 2 reduced [2Fe-2S]-[ferredoxin] + ATP + H(+) = [ThiI sulfur-carrier protein]-L-cysteine + a 4-thiouridine in tRNA + 2 oxidized [2Fe-2S]-[ferredoxin] + AMP + diphosphate
- ThiH, 2-iminoacetate synthase ThiH (COG1060; EC 4.1.99.19): HTSR_RS09665 (WP_070365776.1, 457 aa), HTSR_RS09670 (WP_070365777.1, 369 aa)
  L-tyrosine + S-adenosyl-L-methionine + NADPH = 2-iminoacetate + 4-methylphenol + 5'-deoxyadenosine + L-methionine + NADP(+)
- ThiL, Thiamine monophosphate kinase (COG0611; EC 2.7.4.16): HTSR_RS00755 (WP_070364139.1, 297 aa)
  thiamine phosphate + ATP = thiamine diphosphate + ADP
- ThiR, Thiamin biosynthesis enzyme, contains thiamin monophosphate synthase domain (COG1992): HTSR_RS07240 (WP_070365332.1, 306 aa)
Not found in this genome: ThiC (COG0422), ThiD (COG0351), ThiS (COG2104), ThiE (COG0352), ThiG (COG2022), ThiM (COG2145), ThiN (COG1564)

Pathway or system: Thiamine biosynthesis.
